A KEGG organism pathway
Organism: Aquihabitans daechungensis (Prokaryotes > Bacteria > Actinomycetota > Aquihabitans)
Derived from the reference map by orthology, which does not show that the pathway is active here.
Only part of this genome's gene assignments is listed here.

[Reactions]
* Thiamin monophosphate => Thiamine. Thiamin monophosphate + H2O <=> Thiamine + Orthophosphate (R02135, EC 3.1.3.100). Catalysed by ribosome biogenesis GTPase / thiamine phosphate phosphatase: rsgA (ACE2AJ_19905).
* Thiamin diphosphate => Thiamin monophosphate. Thiamin diphosphate + H2O <=> Thiamin monophosphate + Orthophosphate (R00615, EC 3.6.1.-). Catalysed by ribosome biogenesis GTPase / thiamine phosphate phosphatase: rsgA.

Name of this pathway: Thiamine metabolism - Aquihabitans daechungensis
KEGG pathway adae00730
Class: Metabolism > Metabolism of cofactors and vitamins
